CTP biosynthesis via de novo pathway in Intoshia linei

Class: Pyrimidine metabolism. Proteins placed by automatic annotation (unreviewed entries).

Sub-pathway: CTP from UDP
Step 2 of 2: CTP synthase (glutamine hydrolyzing) (EC 6.3.4.2). Genes: A3Q56_06698 (A0A177AW48)
  UTP + L-glutamine + ATP + H2O = CTP + L-glutamate + ADP + phosphate + 2 H(+) [RHEA:26426]
